# Nutrient uptake > sulfur assimilation > sulfate assimilation > ATP sulfurylase (APS)

Organism: Carica papaya
Source: MapMan bin assignment (PLAZA 5.0)

Genes assigned to this bin (4):
Cpa.g.sc44.132, Cpa.g.sc37.81, Cpa.g.sc11.136, Cpa.g.sc11.137

Identifier: 25.2.1.1
Parent bin: Nutrient uptake > sulfur assimilation > sulfate assimilation
